Organism: Allium sativum
Source: MapMan bin assignment (PLAZA 5.0)

Genes assigned to this bin (1):
- Asa6G00102

MapMan bin: Vesicle trafficking > exocytic trafficking > Exocyst complex > component SEC5
Identifier: 22.5.1.3
Parent bin: Vesicle trafficking > exocytic trafficking > Exocyst complex
